Glutamine biosynthesis in Thermoplasma volcanium GSS1

Genome GCF_000011185.1 (Thermoplasmatota); 3 of 6 orthologous groups present.

- GdhA, Glutamate dehydrogenase (COG0334; EC 1.4.1.2;EC 1.4.1.4): TVG_RS04100 (WP_010917017.1, 435 aa), TVG_RS04105 (WP_010917018.1, 416 aa)
  L-glutamate + NAD(+) + H2O = 2-oxoglutarate + NH4(+) + NADH + H(+); L-glutamate + NADP(+) + H2O = 2-oxoglutarate + NH4(+) + NADPH + H(+)
- GlnA, Glutamine synthetase (COG0174; EC 6.3.1.2): TVG_RS08005 (WP_010917748.1, 445 aa)
  L-glutamate + NH4(+) + ATP = L-glutamine + ADP + phosphate + H(+)
- GltD, NADPH-dependent glutamate synthase small chain (COG0493; EC 1.4.1.13): TVG_RS06190 (WP_010917415.1, 484 aa)
  2 L-glutamate + NADP(+) = L-glutamine + 2-oxoglutarate + NADPH + H(+)
Not found in this genome: GltB1 (COG0067), GltB2 (COG0069), GltB3 (COG0070)
